Purine catabolism in Enterobacter cloacae ERR2221156
Subsystem of AGORA2 Enterobacter cloacae ERR2221156, a genome-scale metabolic model of Enterobacter cloacae ERR2221156, version 2.01. It holds 11 reactions and 12 genes.

1. 5aizc decarboxylase, EC 4.1.1.21
   5-amino-1-(5-phospho-D-ribosyl)imidazole-4-carboxylate + H+ -> 5-amino-1-(5-phospho-D-ribosyl)imidazole + CO2  (cytosol)
   Genes: (ERR2221156.contigs.RAST.CDS.2990 and ERR2221156.contigs.RAST.CDS.2991) or ERR2221156.contigs.RAST.CDS.2991 or ERR2221156.contigs.RAST.CDS.2990

2. Adenosine Deaminase, EC 3.5.4.4
   Adenosine + H2O + H+ -> Inosine + Ammonium  (cytosol)
   Genes: ERR2221156.contigs.RAST.CDS.3885

3. Purine-Nucleoside Phosphorylase (Inosine), EC 2.4.2.1, 2.4.2.15
   Inosine + phosphate <-> Hypoxanthine + alpha-D-Ribose 1-phosphate  (cytosol)
   Genes: ERR2221156.contigs.RAST.CDS.1322 or ERR2221156.contigs.RAST.CDS.1210

4. Purine-Nucleoside Phosphorylase (Deoxyinosine), EC 2.4.2.1, 2.4.2.4
   Deoxyinosine + phosphate <-> 2-Deoxy-D-ribose 1-phosphate + Hypoxanthine  (cytosol)
   Genes: ERR2221156.contigs.RAST.CDS.1210 or ERR2221156.contigs.RAST.CDS.1322

5. Purine-Nucleoside Phosphorylase (Deoxyadenosine), EC 2.4.2.1
   2-deoxyadenosine + phosphate <-> 2-Deoxy-D-ribose 1-phosphate + Adenine  (cytosol)
   Genes: ERR2221156.contigs.RAST.CDS.1322 or ERR2221156.contigs.RAST.CDS.1210

6. Purine-Nucleoside Phosphorylase (Deoxyguanosine), EC 2.4.2.1, 2.4.2.4
   Deoxyguanosine + phosphate <-> 2-Deoxy-D-ribose 1-phosphate + Guanine  (cytosol)
   Genes: ERR2221156.contigs.RAST.CDS.1322 or ERR2221156.contigs.RAST.CDS.1210

7. Guanine Deaminase, EC 3.5.4.3
   Guanine + H2O + H+ -> Ammonium + Xanthine  (cytosol)
   Genes: ERR2221156.contigs.RAST.CDS.121 or ERR2221156.contigs.RAST.CDS.1110 or ERR2221156.contigs.RAST.CDS.1111

8. Xanthine phosphoribosyltransferase, reversible, EC 2.4.2.22, 2.4.2.8
   Diphosphate + Xanthosine 5-phosphate <-> 5-Phospho-alpha-D-ribose 1-diphosphate + Xanthine  (cytosol)
   Genes: ERR2221156.contigs.RAST.CDS.2323 or ERR2221156.contigs.RAST.CDS.3148

9. Purine-Nucleoside Phosphorylase (Guanosine), EC 2.4.2.1, 2.4.2.15
   Guanosine + phosphate <-> Guanine + alpha-D-Ribose 1-phosphate  (cytosol)
   Genes: ERR2221156.contigs.RAST.CDS.1210 or ERR2221156.contigs.RAST.CDS.1322

10. adenosine hydrolase, EC 3.2.2.8
   Adenosine + H2O -> Adenine + D-ribose  (cytosol)
   Genes: ERR2221156.contigs.RAST.CDS.596

11. 5-Nucleotidase (IMP), EC 3.1.3.5, 3.1.3.99
   H2O + IMP -> Inosine + phosphate  (cytosol)
   Genes: ERR2221156.contigs.RAST.CDS.3008